Organism: Dysgonomonas hofstadii. Proteins placed by automatic annotation (unreviewed entries).

Sub-pathway: 7,8-dihydroneopterin triphosphate from GTP
Step 1 of 1: GTP cyclohydrolase I (EC 3.5.4.16). Genes: folE (GGR21_003655, A0A840CVQ5)
  GTP + H2O = 7,8-dihydroneopterin 3'-triphosphate + formate + H(+) [RHEA:17473]

Pathway: 7,8-dihydroneopterin triphosphate biosynthesis (cofactor biosynthesis) in Dysgonomonas hofstadii.
